Cellular respiration > glycolysis > methylglyoxal degradation > hydroxy-acyl-glutathione hydrolase (GLX2)
Malus domestica, MapMan bin assignment (PLAZA 5.0)

Identifier: 2.1.2.2
Parent bin: Cellular respiration > glycolysis > methylglyoxal degradation

Genes assigned to this bin (2):
- MD04G1045200
- MD01G1171200
